Phytohormone action > abscisic acid > perception and signalling > perception modulator (ABAR)
Triticum turgidum, MapMan bin assignment (PLAZA 5.0)

Identifier: 11.1.2.6
Parent bin: Phytohormone action > abscisic acid > perception and signalling

Genes assigned to this bin (2):
- TRITD2Av1G037820
- TRITD2Bv1G051020
